Reactions with no subsystem in Bacteroides stercoris ERR2230124
Subsystem of AGORA2 Bacteroides stercoris ERR2230124, a genome-scale metabolic model of Bacteroides stercoris ERR2230124, version 2.01. It holds 10 reactions and 1 gene.

1. ATP synthase (four protons for one ATP), periplasmatic (ATPS4pp)
   ADP [cytosol] + 4 proton [periplasm] + hydrogenphosphate [cytosol] => ATP [cytosol] + Water [cytosol] + 3 proton [cytosol]

2. cytochrome oxidase bd (ubiquinol-8: 2 protons), periplasmatic (CYTBDpp)
   2 proton [cytosol] + 0.5 O2 [cytosol] + Ubiquinol-8 [cytosol] => Water [cytosol] + 2 proton [periplasm] + Ubiquinone-8 [cytosol]

3. hydrogen:ferredoxin oxidoreductase (HYD4), EC 1.12.7.2
   Reduced ferredoxin => Oxidized ferredoxin + Hydrogen  (cytosol)

4. hydrogenase (ubiquinone-8: 2 protons), periplasmatic (HYD1pp)
   Hydrogen [cytosol] + 2 proton [cytosol] + Ubiquinone-8 [cytosol] => 2 proton [periplasm] + Ubiquinol-8 [cytosol]

5. NADH dehydrogenase (ubiquinone-8 ) (NADH5), EC 1.6.5.3
   proton + Nicotinamide adenine dinucleotide - reduced + Ubiquinone-8 => Nicotinamide adenine dinucleotide + Ubiquinol-8  (cytosol)
   Genes: ERR2230124.contigs.RAST.CDS.2386

6. NADH dehydrogenase (ubiquinone-8 & 3.5 protons), periplasmatic (NADH6pp)
   4.5 proton [cytosol] + Nicotinamide adenine dinucleotide - reduced [cytosol] + Ubiquinone-8 [cytosol] => 3.5 proton [periplasm] + Nicotinamide adenine dinucleotide [cytosol] + Ubiquinol-8 [cytosol]

7. NADH dehydrogenase (demethylmenaquinone-8 & 0 protons) (NADH9), EC 1.6.5.3
   2-Demethylmenaquinone 8 + proton + Nicotinamide adenine dinucleotide - reduced => 2-Demethylmenaquinol 8 + Nicotinamide adenine dinucleotide  (cytosol)
   Genes: ERR2230124.contigs.RAST.CDS.2386

8. cytochrome oxidase bd (menaquinol-8: 2 protons), periplasmatic (CYTBD2pp)
   2 proton [cytosol] + Menaquinol 8 [cytosol] + 0.5 O2 [cytosol] => Water [cytosol] + 2 proton [periplasm] + Menaquinone 8 [cytosol]

9. NADH dehydrogenase (menaquinone-8 & 0 protons) (NADH10), EC 1.6.5.3
   proton + Menaquinone 8 + Nicotinamide adenine dinucleotide - reduced => Menaquinol 8 + Nicotinamide adenine dinucleotide  (cytosol)
   Genes: ERR2230124.contigs.RAST.CDS.2386

10. bio1
   0.0030965 10-Formyltetrahydrofolate + 0.0030965 2-Demethylmenaquinone 8 + 0.0030965 5-Methyltetrahydrofolate + 0.0030965 acyl carrier protein + 0.025011 Peptidoglycan polymer (n subunits) + 0.0030965 Adenosylcobalamin + 0.42793 L-alanine + 0.0030965 S-Adenosyl-L-methionine + 0.2467 L-arginine + 0.20083 L-asparagine + 0.20083 L-aspartate + 40.1102 ATP + 0.0030965 calcium(2+) + 0.0030965 Chloride + 0.010648 cardiolipin (tetraoctadecanoyl, n-C18:0) + 0.010648 cardiolipin (14-methyl-hexadecanoyl, anteiso-C17) + 0.010648 cardiolipin (15-methyl-hexadecanoyl, iso-C17) + 0.0030965 Coenzyme A + 0.0030965 Co2+ + 0.025011 core oligosaccharide lipid A + 0.084104 CTP + 0.0030965 Cu2+ + 0.076147 L-cysteine + 0.017253 dATP + 0.01479 dCTP + 0.01479 dGTP + DNA replication + 0.02504 dTDP-L-rhamnose + 0.017253 dTTP + 0.0030965 Flavin adenine dinucleotide oxidized + 0.0030965 Fe2+ + 0.0030965 Fe3+ + 0.21909 L-glutamine + 0.21909 L-glutamate + 0.50987 Glycine + 0.0030965 Reduced glutathione + 0.13541 GTP + 35.5403 Water + 0.079264 L-histidine + 0.2418 L-isoleucine + 0.0030965 potassium + 0.02504 KDO(2)-lipid IV(A) with laurate + 0.37539 L-leucine + 0.28544 L-lysine + 0.1278 L-methionine + 0.0030965 magnesium + 0.0030965 Mn2+ + 0.0030965 Menaquinone 8 + 0.0030965 Nicotinamide adenine dinucleotide + 0.0030965 Nicotinamide adenine dinucleotide phosphate + 0.010648 phosphatidylethanolamine (dioctadecanoyl, n-C18:0) + 0.010648 Phosphatidylethanolamine (14-methyl-hexadecanoyl, anteiso-C17) + 0.010648 Phosphatidylethanolamine (15-methyl-hexadecanoyl, iso-C17) + 0.010648 Phosphatidylglycerol (dioctadecanoyl, n-C18:0) + 0.010648 Phosphatidylglycerol (14-methyl-hexadecanoyl, anteiso-C17) + 0.010648 Phosphatidylglycerol (15-methyl-hexadecanoyl, iso-C17) + 0.15452 L-phenylalanine + 0.0030965 Protoheme + 0.18435 L-proline + Protein biosynthesis + 0.0030965 Putrescine + 0.0030965 Pyridoxal 5-phosphate + 0.0030965 Ubiquinone-8 + 0.0030965 Riboflavin + RNA transcription + 0.17946 L-serine + 0.0030965 Siroheme + 0.0030965 sulfate + 0.0030965 Spermidine + 0.0030965 5,6,7,8-Tetrahydrofolate + 0.0030965 Thiamine diphosphate + 0.21107 L-threonine + 0.047202 L-tryptophan + 0.12068 L-tyrosine + 0.025011 Undecaprenyl diphosphate + 0.090832 UTP + 0.35223 L-valine + 0.0030965 Zinc => 0.025011 Peptidoglycan polymer (n-1 subunits) + 40 ADP + 0.0030965 apoprotein + Produced biomass + 0.0030965 Cobinamide + 0.0030965 5,6-Dimethylbenzimidazole + 40 proton + 39.9969 hydrogenphosphate + 0.4846 Diphosphate  (cytosol)